Organism: Lotus japonicus
Source: MapMan bin assignment (PLAZA 5.0)

Genes assigned to this bin (5):
Lj1g0003375, Lj1g0005481, Lj4g0020755, Lj5g0004575, Lj5g0007259

MapMan bin: Protein modification > phosphorylation > TKL protein kinase superfamily > RLCK-VIII receptor-like protein kinase families > receptor-like protein kinase (RLCK-VIII)
Identifier: 18.4.1.38.1
Parent bin: Protein modification > phosphorylation > TKL protein kinase superfamily > RLCK-VIII receptor-like protein kinase families
